Ribosome biogenesis in eukaryotes - Pseudomonas fragi
KEGG pathway pfz03008
Organism: Pseudomonas fragi (Prokaryotes > Bacteria > other Gammaproteobacteria > Pseudomonas)
Derived from the reference map by orthology, which does not show that the pathway is active here.
Only part of this genome's gene assignments is listed here.
Class: Genetic Information Processing > Translation

Genes
* rnc (AV641_18350): ribonuclease III [K03685; EC 3.1.26.3]
* AV641_20140: kinase [K07178; EC 2.7.11.1]
* AV641_20795: oligoribonuclease [K13288; EC 3.1.-.-]
